Organism: Eudyptes sclateri. Proteins placed by automatic annotation (unreviewed entries).

Sub-pathway: hypotaurine from L-cysteine
Step 1 of 2: cysteine dioxygenase (EC 1.13.11.20). Genes: CDO1 (FQV14_0004754, A0A8J4JH52)
  L-cysteine + O2 = 3-sulfino-L-alanine + H(+) [RHEA:20441]

Pathway: taurine biosynthesis (organosulfur biosynthesis) in Eudyptes sclateri.
